# Thiamine metabolism - Blastochloris viridis
KEGG pathway bvr00730
Organism: Blastochloris viridis (Prokaryotes > Bacteria > Alphaproteobacteria > Blastochloris)
Genes are placed on KEGG's reference pathway by orthology. The organism may not use every step.
Class: Metabolism > Metabolism of cofactors and vitamins

## Thiamine salvage pathway, HMP/HET => TMP (module M00899, complete in this genome)
Step 1: 5-(2-Hydroxyethyl)-4-methylthiazole => 4-Methyl-5-(2-phosphooxyethyl)thiazole. ATP + 5-(2-Hydroxyethyl)-4-methylthiazole <=> ADP + 4-Methyl-5-(2-phosphooxyethyl)thiazole (R04448, EC 2.7.1.50). Catalysed by hydroxyethylthiazole kinase: BVIR_939.
Step 2: New starting compound: 4-Amino-5-hydroxymethyl-2-methylpyrimidine => 4-Amino-2-methyl-5-(phosphooxymethyl)pyrimidine. ATP + 4-Amino-5-hydroxymethyl-2-methylpyrimidine <=> ADP + 4-Amino-2-methyl-5-(phosphooxymethyl)pyrimidine (R03471, EC 2.7.1.49). Catalysed by hydroxymethylpyrimidine/phosphomethylpyrimidine kinase: BVIR_941.
Step 3: 4-Amino-2-methyl-5-(phosphooxymethyl)pyrimidine => 4-Amino-5-hydroxymethyl-2-methylpyrimidine diphosphate. ATP + 4-Amino-2-methyl-5-(phosphooxymethyl)pyrimidine <=> ADP + 4-Amino-5-hydroxymethyl-2-methylpyrimidine diphosphate (R04509, EC 2.7.4.7). Catalysed by hydroxymethylpyrimidine/phosphomethylpyrimidine kinase: BVIR_941.
Step 4: 4-Amino-5-hydroxymethyl-2-methylpyrimidine diphosphate + 4-Methyl-5-(2-phosphooxyethyl)thiazole => Thiamin monophosphate. 4-Amino-5-hydroxymethyl-2-methylpyrimidine diphosphate + 4-Methyl-5-(2-phosphooxyethyl)thiazole <=> Diphosphate + Thiamin monophosphate (R03223, EC 2.5.1.3). Catalysed by thiamine-phosphate pyrophosphorylase: BVIR_1932, BVIR_235, BVIR_940.

## Thiamine biosynthesis, archaea, AIR (+ NAD+) => TMP/TPP (module M00896, partly present)
Step 1: Glycine + NAD+ => ADP-5-ethyl-4-methylthiazole-2-carboxylate. Reaction R12026. No gene is listed for this step.
Step 2: ADP-5-ethyl-4-methylthiazole-2-carboxylate => 2-(2-Carboxy-4-methylthiazol-5-yl)ethyl phosphate. Reaction R10711. No gene is listed for this step.
Step 3: New starting compound: Aminoimidazole ribotide => 4-Amino-2-methyl-5-(phosphooxymethyl)pyrimidine. Aminoimidazole ribotide + S-Adenosyl-L-methionine <=> 4-Amino-2-methyl-5-(phosphooxymethyl)pyrimidine + 5'-Deoxyadenosine + L-Methionine + Formate + CO (R03472, EC 4.1.99.17). Catalysed by phosphomethylpyrimidine synthase: BVIR_3049.
Step 4: 4-Amino-2-methyl-5-(phosphooxymethyl)pyrimidine => 4-Amino-5-hydroxymethyl-2-methylpyrimidine diphosphate. Reaction R04509 (BVIR_941), as in step 3 of module M00899.
Step 5: 4-Amino-5-hydroxymethyl-2-methylpyrimidine diphosphate + 2-(2-Carboxy-4-methylthiazol-5-yl)ethyl phosphate => Thiamin monophosphate. 4-Amino-5-hydroxymethyl-2-methylpyrimidine diphosphate + 2-(2-Carboxy-4-methylthiazol-5-yl)ethyl phosphate <=> Thiamin monophosphate + Diphosphate + CO2 (R10712, EC 2.5.1.3). Catalysed by thiamine-phosphate pyrophosphorylase: BVIR_1932, BVIR_235, BVIR_940.
Step 6: Thiamin monophosphate => Thiamin diphosphate. Reaction R00617. No gene is listed for this step.

## Further reactions
1-Deoxy-D-xylulose 5-phosphate + Iminoglycine + Thiocarboxy-[sulfur-carrier protein] => 2-[(2R,5Z)-2-Carboxy-4-methylthiazol-5(2H)-ylidene]ethyl phosphate. 1-Deoxy-D-xylulose 5-phosphate + Iminoglycine + Thiocarboxy-[sulfur-carrier protein] <=> 2-[(2R,5Z)-2-Carboxy-4-methylthiazol-5(2H)-ylidene]ethyl phosphate + Sulfur-carrier protein + 2 H2O (R10247, EC 2.8.1.10). Catalysed by thiazole synthase: BVIR_1933.
Thiamin diphosphate => Thiamin triphosphate. Thiamin diphosphate + ADP <=> Thiamin triphosphate + AMP (R11319, EC 2.7.4.3). Catalysed by adenylate kinase: BVIR_1395.
D-Glyceraldehyde 3-phosphate + Pyruvate => 1-Deoxy-D-xylulose 5-phosphate. Pyruvate + D-Glyceraldehyde 3-phosphate <=> 1-Deoxy-D-xylulose 5-phosphate + CO2 (R05636, EC 2.2.1.7). Catalysed by 1-deoxy-D-xylulose-5-phosphate synthase: BVIR_1955.
[Enzyme]-cysteine + L-Cysteine => [Enzyme]-S-sulfanylcysteine. [Enzyme]-cysteine + L-Cysteine <=> [Enzyme]-S-sulfanylcysteine + L-Alanine (R07460, EC 2.8.1.7). Catalysed by cysteine desulfurase: BVIR_1138, BVIR_2278.

## Modules complete in this genome
Thiamine salvage pathway, HMP/HET => TMP (M00899)
